Organism: Shimwellia blattae DSM 4481 NBRC 105725, genome GCF_000262305.1 (Gammaproteobacteria); 20 of 26 orthologous groups of one pathway present.

- AlaS, Alanyl-tRNA synthetase (COG0013; EC 6.1.1.7): EBL_RS04275 (WP_002444429.1, 875 aa)
  tRNA(Ala) + L-alanine + ATP = L-alanyl-tRNA(Ala) + AMP + diphosphate
- AsnS, Aspartyl/asparaginyl-tRNA synthetase (COG0017; EC 6.1.1.22): EBL_RS12040 (WP_002439578.1, 466 aa)
  tRNA(Asn) + L-asparagine + ATP = L-asparaginyl-tRNA(Asn) + AMP + diphosphate + H(+)
- ArgS, Arginyl-tRNA synthetase (COG0018; EC 6.1.1.19): EBL_RS11275 (WP_002440325.1, 577 aa)
  tRNA(Arg) + L-arginine + ATP = L-arginyl-tRNA(Arg) + AMP + diphosphate
- AspS, Aspartyl-tRNA synthetase (COG0173; EC 6.1.1.12): EBL_RS11235 (WP_002440333.1, 588 aa)
  tRNA(Asp) + L-aspartate + ATP = L-aspartyl-tRNA(Asp) + AMP + diphosphate
- CysS, Cysteinyl-tRNA synthetase (COG0215; EC 6.1.1.16): EBL_RS13590 (WP_002439044.1, 461 aa)
  tRNA(Cys) + L-cysteine + ATP = L-cysteinyl-tRNA(Cys) + AMP + diphosphate
- GlyS, Glycyl-tRNA synthetase beta subunit (COG0751; EC 6.1.1.14): EBL_RS00585 (WP_002440674.1, 689 aa)
  tRNA(Gly) + glycine + ATP = glycyl-tRNA(Gly) + AMP + diphosphate
- GlyQ, Glycyl-tRNA synthetase alpha subunit (COG0752; EC 6.1.1.14): EBL_RS00580 (WP_002440676.1, 305 aa)
  tRNA(Gly) + glycine + ATP = glycyl-tRNA(Gly) + AMP + diphosphate
- HisS, Histidyl-tRNA synthetase (COG0124; EC 6.1.1.21): EBL_RS04980 (WP_002441339.1, 424 aa)
  tRNA(His) + L-histidine + ATP = L-histidyl-tRNA(His) + AMP + diphosphate + H(+)
- IleS, Isoleucyl-tRNA synthetase (COG0060; EC 6.1.1.5): EBL_RS16130 (WP_002464163.1, 948 aa)
  tRNA(Ile) + L-isoleucine + ATP = L-isoleucyl-tRNA(Ile) + AMP + diphosphate
- LeuS, Leucyl-tRNA synthetase (COG0495; EC 6.1.1.4): EBL_RS13165 (WP_002439218.1, 860 aa)
  tRNA(Leu) + L-leucine + ATP = L-leucyl-tRNA(Leu) + AMP + diphosphate
- LysU, Lysyl-tRNA synthetase (class II) (COG1190; EC 6.1.1.6): EBL_RS03335 (WP_002444987.1, 505 aa)
  tRNA(Lys) + L-lysine + ATP = L-lysyl-tRNA(Lys) + AMP + diphosphate
- MetG, Methionyl-tRNA synthetase (COG0143; EC 6.1.1.10): EBL_RS06750 (WP_002439914.1, 676 aa)
  tRNA(Met) + L-methionine + ATP = L-methionyl-tRNA(Met) + AMP + diphosphate
- PheS, Phenylalanyl-tRNA synthetase alpha subunit (COG0016; EC 6.1.1.20): EBL_RS07655 (WP_002440153.1, 327 aa)
  tRNA(Phe) + L-phenylalanine + ATP = L-phenylalanyl-tRNA(Phe) + AMP + diphosphate + H(+)
- PheT, Phenylalanyl-tRNA synthetase beta subunit (COG0072; EC 6.1.1.20): EBL_RS07660 (WP_002440154.1, 795 aa)
  tRNA(Phe) + L-phenylalanine + ATP = L-phenylalanyl-tRNA(Phe) + AMP + diphosphate + H(+)
- ProS, Prolyl-tRNA synthetase (COG0442; EC 6.1.1.15): EBL_RS15315 (WP_002441060.1, 572 aa)
  tRNA(Pro) + L-proline + ATP = L-prolyl-tRNA(Pro) + AMP + diphosphate
- SerS, Seryl-tRNA synthetase (COG0172; EC 6.1.1.11): EBL_RS12195 (WP_002439529.1, 430 aa)
  (1) tRNA(Ser) + L-serine + ATP = L-seryl-tRNA(Ser) + AMP + diphosphate + H(+). (2) tRNA(Sec) + L-serine + ATP = L-seryl-tRNA(Sec) + AMP + diphosphate + H(+)
- TrpS, Tryptophanyl-tRNA synthetase (COG0180; EC 6.1.1.2): EBL_RS01185 (WP_002444821.1, 334 aa)
  tRNA(Trp) + L-tryptophan + ATP = L-tryptophyl-tRNA(Trp) + AMP + diphosphate + H(+)
- TyrS, Tyrosyl-tRNA synthetase (COG0162; EC 6.1.1.1): EBL_RS10985 (WP_126298261.1, 424 aa)
  tRNA(Tyr) + L-tyrosine + ATP = L-tyrosyl-tRNA(Tyr) + AMP + diphosphate + H(+)
- ThrS, Threonyl-tRNA synthetase (COG0441; EC 6.1.1.3): EBL_RS07635 (WP_002440147.1, 642 aa)
  tRNA(Thr) + L-threonine + ATP = L-threonyl-tRNA(Thr) + AMP + diphosphate + H(+)
- ValS, Valyl-tRNA synthetase (COG0525; EC 6.1.1.9): EBL_RS16915 (WP_002441770.1, 951 aa)
  tRNA(Val) + L-valine + ATP = L-valyl-tRNA(Val) + AMP + diphosphate
Not found in this genome: GatA (COG0154), GatB (COG0064), GatC (COG0721), GRS1 (COG0423), LysS (COG1384), SepRS (COG2024)

Pathway or system: Aminoacyl-tRNA synthetases.
